MapMan bin: Protein biosynthesis > translation elongation > eEF5 poly-P/G elongation factor activity > regulatory eEF5 hypusination > deoxyhypusine hydroxylase
Species: Carica papaya
Database: MapMan bin assignment (PLAZA 5.0)
Identifier: 17.5.3.2.2
Parent bin: Protein biosynthesis > translation elongation > eEF5 poly-P/G elongation factor activity > regulatory eEF5 hypusination

Genes assigned to this bin (1):
- Cpa.g.sc50.47
